Path2Models BMID000000140253: Nicotinate and nicotinamide metabolism
Organism: Rahnella sp. (strain Y9602)
20 reactions and 17 genes.
The model assigns no subsystems; reactions are grouped by the KEGG pathway of their KEGG reaction, so a group may be only a fragment of its pathway. Arrows are two-way because the pipeline did not curate directions.

- H(+) + hydrogen peroxide + Iminoaspartate <-> dioxygen + L-aspartate(1-) in the intracellular. L-aspartate:oxygen oxidoreductase (EC 1.4.3.16), encoded by Rahaq_3442.
- H(+) + H(+) + Iminoaspartate + NADPH <-> L-aspartate(1-) + NADP(+) in the intracellular. L-aspartate:NADP+ oxidoreductase (deaminating) (EC 1.4.1.21), encoded by Rahaq_3442.
- H(+) + H(+) + NADH(2-) + Iminoaspartate <-> L-aspartate(1-) + NAD(+) in the intracellular. L-aspartate:NAD+ oxidoreductase (deaminating) (EC 1.4.1.21), encoded by Rahaq_3442.
- H(+) + diphosphate(3-) + AMP + NAD(+) <-> NH4(+) + ATP + deamido-NAD(2-) in the intracellular. deamido-NAD+:ammonia ligase (AMP-forming) (EC 6.3.1.5, 6.3.5.1), encoded by Rahaq_2028.
- H2O + deamido-NAD(2-) <-> 2 H(+) + AMP + nicotinate beta-D-ribonucleotide in the intracellular. Deamino-NAD+ nucleotidohydrolase (EC 3.6.1.22, 3.6.1.9), encoded by Rahaq_4124.
- 2 H(+) + 5-phosphoribosyl diphosphate + quinolinate(2-) <-> diphosphate(3-) + CO(2) + nicotinate beta-D-ribonucleotide in the intracellular. Nicotinate-nucleotide:pyrophosphate phosphoribosyltransferase (carboxylating) (EC 2.4.2.19), encoded by Rahaq_3712.
- nicotinate beta-D-ribonucleotide + H2O <-> beta-D-ribosylnicotinate + phosphate in the intracellular. Nicotinate D-ribonucleotide phosphohydrolase (EC 3.1.3.5), encoded by Rahaq_0684 or Rahaq_1258.
- H(+) + nicotinate + alpha-D-ribose 1-phosphate(2-) <-> beta-D-ribosylnicotinate + phosphate in the intracellular. Nicotinate D-ribonucleoside:orthophosphate ribosyltransferase (EC 2.4.2.1), encoded by Rahaq_3820.
- H(+) + nicotinate beta-D-ribonucleotide + ATP <-> diphosphate(3-) + deamido-NAD(2-) in the intracellular. ATP:nicotinamide-nucleotide adenylyltransferase (EC 2.7.7.1, 2.7.7.18), encoded by Rahaq_3203.
- H2O + ATP + deamido-NAD(2-) + L-glutamine zwitterion <-> H(+) + diphosphate(3-) + AMP + NAD(+) + L-glutamate in the intracellular. Deamido-NAD+:L-glutamine amido-ligase (AMP-forming) (EC 6.3.1.5, 6.3.5.1), encoded by Rahaq_2028.
- H2O + NAD(+) <-> 2 H(+) + AMP + beta-nicotinamide D-ribonucleotide in the intracellular. NAD+ phosphohydrolase (EC 3.6.1.22, 3.6.1.9, 6.5.1.2), encoded by Rahaq_4124.
- H(+) + ATP + beta-nicotinamide D-ribonucleotide <-> diphosphate(3-) + NAD(+) in the intracellular. ATP:nicotinamide-nucleotide adenylyltransferase (EC 2.7.7.1, 2.7.7.18), encoded by Rahaq_3203.
- H(+) + NADP(+) + ADP <-> ATP + NAD(+) in the intracellular. ATP:NAD+ 2'-phosphotransferase (EC 2.7.1.23), encoded by Rahaq_3448 or Rahaq_2255 or Rahaq_2256 or Rahaq_4294.
- NADPH + NAD(+) <-> NADH(2-) + NADP(+) in the intracellular. NADPH:NAD+ oxidoreductase (EC 1.6.1.1, 1.6.1.2), encoded by Rahaq_4294 or Rahaq_2255 or Rahaq_2256 or Rahaq_3448.
- H(+) + nicotinate + 5-phosphoribosyl diphosphate <-> diphosphate(3-) + nicotinate beta-D-ribonucleotide in the intracellular. Nicotinate D-ribonucleotide:diphosphate phosphoribosyltransferase (EC 2.4.2.11), encoded by Rahaq_1532.
- H2O + beta-nicotinamide D-ribonucleotide <-> beta-nicotinamide D-riboside + phosphate in the intracellular. Nicotinamide ribonucleotide phosphohydrolase (EC 3.1.3.5), encoded by Rahaq_0684 or Rahaq_1258.
- H(+) + nicotinamide + beta-D-ribose <-> beta-nicotinamide D-riboside + H2O in the intracellular. N-ribosylnicotinamide ribohydrolase (EC 3.2.2.1, 3.2.2.3), encoded by Rahaq_1087 or Rahaq_4714.
- H(+) + nicotinamide + alpha-D-ribose 1-phosphate(2-) <-> beta-nicotinamide D-riboside + phosphate in the intracellular. N-Ribosylnicotinamide:orthophosphate ribosyltransferase (EC 2.4.2.1), encoded by Rahaq_3820.
- H2O + nicotinamide <-> NH4(+) + nicotinate in the intracellular. Nicotinamide amidohydrolase (EC 3.5.1.19), encoded by Rahaq_2052.
- Iminoaspartate + glycerone phosphate <-> 2 H2O + quinolinate(2-) + phosphate in the intracellular. glycerone phosphate:iminosuccinate alkyltransferase (cyclizing) (EC 2.5.1.72), encoded by Rahaq_3134.